A KEGG organism pathway
Organism: Campylobacter armoricus (Prokaryotes > Bacteria > Campylobacterota > Campylobacter)
The steps and any description are KEGG's general ones. This genome's genes are matched to them by orthology.

Reactions
- Nicotinate D-ribonucleotide <=> Deamino-NAD+. ATP + Nicotinate D-ribonucleotide <=> Diphosphate + Deamino-NAD+ (R03005, EC 2.7.7.18). Catalysed by nicotinate-nucleotide adenylyltransferase: nadD (CARM_0399).
- Deamino-NAD+ => NAD+. ATP + Deamino-NAD+ + Ammonia <=> AMP + Diphosphate + NAD+ (R00189, EC 6.3.1.5). Catalysed by NAD+ synthase: nadE (CARM_0919).
- Nicotinate D-ribonucleotide <=> Nicotinate. Nicotinate D-ribonucleotide + Diphosphate + ADP + Orthophosphate <=> Nicotinate + 5-Phospho-alpha-D-ribose 1-diphosphate + ATP + H2O + H+ (R01724, EC 6.3.4.21). Catalysed by nicotinate phosphoribosyltransferase: pncBI (CARM_1205).
- Nicotinate D-ribonucleotide => Nicotinate D-ribonucleoside. Nicotinate D-ribonucleotide + H2O <=> Nicotinate D-ribonucleoside + Orthophosphate (R03346, EC 3.1.3.5). Catalysed by 5'/3'-nucleotidase: umpG (CARM_1411).
- Nicotinamide => Nicotinate. Nicotinamide + H2O <=> Nicotinate + Ammonia (R01268, EC 3.5.1.19). Catalysed by nicotinamidase/pyrazinamidase: pncA (CARM_0176).
- Nicotinamide D-ribonucleotide <=> NAD+. ATP + Nicotinamide D-ribonucleotide <=> Diphosphate + NAD+ (R00137, EC 2.7.7.18). Catalysed by nicotinate-nucleotide adenylyltransferase: nadD.
- NAD+ => NADP+. ATP + NAD+ <=> ADP + NADP+ (R00104, EC 2.7.1.23). Catalysed by NAD+ kinase: ppnK (CARM_0715).
- NAD+ => Nicotinamide. NAD+ + Histone N6-acetyl-L-lysine + H2O <=> Nicotinamide + Histone-L-lysine + O-Acetyl-ADP-ribose + H+ (R10633, EC 2.3.1.286). Catalysed by NAD-dependent protein deacetylase/lipoamidase: npdA (CARM_1171).
- NAD+ => Nicotinamide. NAD+ + Protein N6-acetyl-L-lysine + H2O <=> Nicotinamide + Protein lysine + O-Acetyl-ADP-ribose + H+ (R10634, EC 2.3.1.286). Catalysed by NAD-dependent protein deacetylase/lipoamidase: npdA.
- Nicotinamide D-ribonucleotide => Nicotinate D-ribonucleotide. Nicotinamide D-ribonucleotide + H2O <=> Nicotinate D-ribonucleotide + Ammonia (R02322, EC 3.5.1.42). Catalysed by nicotinamide-nucleotide amidase: pncC (CARM_1184).
- Nicotinamide D-ribonucleotide => Nicotinamide-beta-riboside. Nicotinamide D-ribonucleotide + H2O <=> Nicotinamide-beta-riboside + Orthophosphate (R02323, EC 3.1.3.5). Catalysed by 5'/3'-nucleotidase: umpG.

Name of this pathway: Nicotinate and nicotinamide metabolism - Campylobacter armoricus
KEGG pathway carm00760
Class: Metabolism > Metabolism of cofactors and vitamins
